Regulon: Lus10031281.g targets (part 2 of 2)
Species: Linum usitatissimum
Database: PlantRegMap
Method: promoter scan with the factor's binding motif, no further support

Genes with the motif in their promoter, continued:
Lus10022734.g, Lus10022743.g, Lus10022748.g, Lus10022749.g, Lus10022752.g, Lus10022759.g, Lus10022772.g, Lus10022785.g, Lus10022788.g, Lus10022793.g, Lus10022794.g, Lus10022849.g, Lus10022853.g, Lus10022898.g, Lus10022909.g, Lus10022918.g, Lus10022920.g, Lus10022975.g, Lus10022991.g, Lus10022992.g, Lus10022999.g, Lus10023025.g, Lus10023047.g, Lus10023056.g, Lus10023060.g,
Lus10023077.g, Lus10023080.g, Lus10023117.g, Lus10023121.g, Lus10023132.g, Lus10023152.g, Lus10023155.g, Lus10023182.g, Lus10023228.g, Lus10023250.g, Lus10023256.g, Lus10023286.g, Lus10023289.g, Lus10023318.g, Lus10023322.g, Lus10023323.g, Lus10023347.g, Lus10023414.g, Lus10023432.g, Lus10023435.g, Lus10023442.g, Lus10023454.g, Lus10023457.g, Lus10023525.g, Lus10023531.g,
Lus10023532.g, Lus10023549.g, Lus10023576.g, Lus10023590.g, Lus10023606.g, Lus10023610.g, Lus10023617.g, Lus10023651.g, Lus10023658.g, Lus10023667.g, Lus10023686.g, Lus10023708.g, Lus10023719.g, Lus10023752.g, Lus10023767.g, Lus10023818.g, Lus10023821.g, Lus10023822.g, Lus10023834.g, Lus10023845.g, Lus10023870.g, Lus10023873.g, Lus10023888.g, Lus10023896.g, Lus10023912.g,
Lus10023924.g, Lus10023945.g, Lus10023946.g, Lus10023949.g, Lus10024006.g, Lus10024029.g, Lus10024037.g, Lus10024064.g, Lus10024083.g, Lus10024123.g, Lus10024137.g, Lus10024144.g, Lus10024151.g, Lus10024154.g, Lus10024160.g, Lus10024162.g, Lus10024180.g, Lus10024181.g, Lus10024184.g, Lus10024191.g, Lus10024192.g, Lus10024204.g, Lus10024206.g, Lus10024295.g, Lus10024300.g,
Lus10024323.g, Lus10024333.g, Lus10024335.g, Lus10024358.g, Lus10024365.g, Lus10024387.g, Lus10024400.g, Lus10024428.g, Lus10024436.g, Lus10024437.g, Lus10024456.g, Lus10024457.g, Lus10024499.g, Lus10024500.g, Lus10024514.g, Lus10024529.g, Lus10024535.g, Lus10024555.g, Lus10024572.g, Lus10024573.g, Lus10024613.g, Lus10024636.g, Lus10024643.g, Lus10024653.g, Lus10024658.g,
Lus10024661.g, Lus10024686.g, Lus10024706.g, Lus10024725.g, Lus10024805.g, Lus10024810.g, Lus10024812.g, Lus10024813.g, Lus10024854.g, Lus10024855.g, Lus10024886.g, Lus10024913.g, Lus10024914.g, Lus10024918.g, Lus10024953.g, Lus10024982.g, Lus10024989.g, Lus10025000.g, Lus10025011.g, Lus10025055.g, Lus10025059.g, Lus10025066.g, Lus10025097.g, Lus10025100.g, Lus10025109.g,
Lus10025127.g, Lus10025145.g, Lus10025152.g, Lus10025159.g, Lus10025160.g, Lus10025222.g, Lus10025228.g, Lus10025231.g, Lus10025240.g, Lus10025259.g, Lus10025269.g, Lus10025274.g, Lus10025317.g, Lus10025334.g, Lus10025337.g, Lus10025345.g, Lus10025373.g, Lus10025420.g, Lus10025431.g, Lus10025443.g, Lus10025445.g, Lus10025455.g, Lus10025469.g, Lus10025470.g, Lus10025487.g,
Lus10025498.g, Lus10025530.g, Lus10025542.g, Lus10025544.g, Lus10025553.g, Lus10025569.g, Lus10025575.g, Lus10025586.g, Lus10025610.g, Lus10025617.g, Lus10025678.g, Lus10025714.g, Lus10025716.g, Lus10025733.g, Lus10025739.g, Lus10025750.g, Lus10025754.g, Lus10025755.g, Lus10025765.g, Lus10025796.g, Lus10025797.g, Lus10025801.g, Lus10025804.g, Lus10025816.g, Lus10025829.g,
Lus10025837.g, Lus10025841.g, Lus10025842.g, Lus10025864.g, Lus10025871.g, Lus10025878.g, Lus10025881.g, Lus10025898.g, Lus10025959.g, Lus10025975.g, Lus10025987.g, Lus10026051.g, Lus10026061.g, Lus10026067.g, Lus10026130.g, Lus10026143.g, Lus10026153.g, Lus10026215.g, Lus10026238.g, Lus10026241.g, Lus10026262.g, Lus10026272.g, Lus10026310.g, Lus10026325.g, Lus10026333.g,
Lus10026339.g, Lus10026347.g, Lus10026394.g, Lus10026417.g, Lus10026429.g, Lus10026447.g, Lus10026455.g, Lus10026463.g, Lus10026464.g, Lus10026466.g, Lus10026468.g, Lus10026482.g, Lus10026487.g, Lus10026507.g, Lus10026518.g, Lus10026521.g, Lus10026537.g, Lus10026566.g, Lus10026567.g, Lus10026583.g, Lus10026589.g, Lus10026611.g, Lus10026632.g, Lus10026634.g, Lus10026644.g,
Lus10026667.g, Lus10026689.g, Lus10026699.g, Lus10026708.g, Lus10026710.g, Lus10026711.g, Lus10026729.g, Lus10026744.g, Lus10026768.g, Lus10026769.g, Lus10026783.g, Lus10026809.g, Lus10026827.g, Lus10026834.g, Lus10026850.g, Lus10026867.g, Lus10026872.g, Lus10026898.g, Lus10026905.g, Lus10026938.g, Lus10026967.g, Lus10026976.g, Lus10026996.g, Lus10027005.g, Lus10027011.g,
Lus10027028.g, Lus10027042.g, Lus10027049.g, Lus10027078.g, Lus10027091.g, Lus10027135.g, Lus10027140.g, Lus10027148.g, Lus10027176.g, Lus10027179.g, Lus10027183.g, Lus10027199.g, Lus10027201.g, Lus10027210.g, Lus10027215.g, Lus10027216.g, Lus10027234.g, Lus10027255.g, Lus10027272.g, Lus10027293.g, Lus10027317.g, Lus10027336.g, Lus10027342.g, Lus10027344.g, Lus10027393.g,
Lus10027394.g, Lus10027396.g, Lus10027398.g, Lus10027407.g, Lus10027424.g, Lus10027442.g, Lus10027443.g, Lus10027493.g, Lus10027505.g, Lus10027509.g, Lus10027518.g, Lus10027598.g, Lus10027633.g, Lus10027648.g, Lus10027651.g, Lus10027662.g, Lus10027679.g, Lus10027704.g, Lus10027755.g, Lus10027756.g, Lus10027759.g, Lus10027803.g, Lus10027809.g, Lus10027834.g, Lus10027861.g,
Lus10027864.g, Lus10027868.g, Lus10027888.g, Lus10027918.g, Lus10027947.g, Lus10027952.g, Lus10027964.g, Lus10027971.g, Lus10027990.g, Lus10028001.g, Lus10028034.g, Lus10028056.g, Lus10028075.g, Lus10028095.g, Lus10028141.g, Lus10028218.g, Lus10028221.g, Lus10028277.g, Lus10028282.g, Lus10028284.g, Lus10028293.g, Lus10028314.g, Lus10028315.g, Lus10028325.g, Lus10028352.g,
Lus10028361.g, Lus10028363.g, Lus10028378.g, Lus10028391.g, Lus10028409.g, Lus10028419.g, Lus10028429.g, Lus10028435.g, Lus10028447.g, Lus10028451.g, Lus10028457.g, Lus10028473.g, Lus10028476.g, Lus10028490.g, Lus10028504.g, Lus10028509.g, Lus10028513.g, Lus10028544.g, Lus10028570.g, Lus10028571.g, Lus10028582.g, Lus10028588.g, Lus10028589.g, Lus10028592.g, Lus10028595.g,
Lus10028604.g, Lus10028607.g, Lus10028609.g, Lus10028615.g, Lus10028619.g, Lus10028643.g, Lus10028681.g, Lus10028692.g, Lus10028694.g, Lus10028708.g, Lus10028714.g, Lus10028725.g, Lus10028751.g, Lus10028759.g, Lus10028770.g, Lus10028772.g, Lus10028780.g, Lus10028802.g, Lus10028805.g, Lus10028814.g, Lus10028872.g, Lus10028901.g, Lus10028914.g, Lus10028927.g, Lus10028958.g,
Lus10028959.g, Lus10028973.g, Lus10028992.g, Lus10029020.g, Lus10029060.g, Lus10029068.g, Lus10029074.g, Lus10029092.g, Lus10029094.g, Lus10029118.g, Lus10029152.g, Lus10029168.g, Lus10029194.g, Lus10029201.g, Lus10029219.g, Lus10029225.g, Lus10029239.g, Lus10029256.g, Lus10029260.g, Lus10029261.g, Lus10029276.g, Lus10029282.g, Lus10029302.g, Lus10029319.g, Lus10029331.g,
Lus10029356.g, Lus10029362.g, Lus10029396.g, Lus10029405.g, Lus10029407.g, Lus10029420.g, Lus10029429.g, Lus10029430.g, Lus10029440.g, Lus10029470.g, Lus10029502.g, Lus10029503.g, Lus10029518.g, Lus10029530.g, Lus10029553.g, Lus10029567.g, Lus10029572.g, Lus10029585.g, Lus10029627.g, Lus10029639.g, Lus10029650.g, Lus10029653.g, Lus10029661.g, Lus10029664.g, Lus10029677.g,
Lus10029679.g, Lus10029693.g, Lus10029701.g, Lus10029716.g, Lus10029742.g, Lus10029761.g, Lus10029763.g, Lus10029766.g, Lus10029785.g, Lus10029858.g, Lus10029877.g, Lus10029880.g, Lus10029882.g, Lus10029918.g, Lus10029921.g, Lus10029922.g, Lus10029948.g, Lus10029966.g, Lus10029977.g, Lus10029987.g, Lus10030012.g, Lus10030013.g, Lus10030035.g, Lus10030069.g, Lus10030072.g,
Lus10030086.g, Lus10030131.g, Lus10030146.g, Lus10030149.g, Lus10030153.g, Lus10030164.g, Lus10030172.g, Lus10030181.g, Lus10030185.g, Lus10030208.g, Lus10030214.g, Lus10030218.g, Lus10030225.g, Lus10030282.g, Lus10030289.g, Lus10030304.g, Lus10030311.g, Lus10030313.g, Lus10030316.g, Lus10030359.g, Lus10030390.g, Lus10030407.g, Lus10030410.g, Lus10030412.g, Lus10030415.g,
Lus10030426.g, Lus10030473.g, Lus10030483.g, Lus10030484.g, Lus10030494.g, Lus10030504.g, Lus10030515.g, Lus10030519.g, Lus10030520.g, Lus10030530.g, Lus10030550.g, Lus10030565.g, Lus10030566.g, Lus10030570.g, Lus10030573.g, Lus10030607.g, Lus10030612.g, Lus10030654.g, Lus10030665.g, Lus10030694.g, Lus10030728.g, Lus10030754.g, Lus10030759.g, Lus10030763.g, Lus10030773.g,
Lus10030774.g, Lus10030780.g, Lus10030789.g, Lus10030802.g, Lus10030806.g, Lus10030810.g, Lus10030855.g, Lus10030876.g, Lus10030884.g, Lus10030915.g, Lus10030919.g, Lus10030925.g, Lus10030926.g, Lus10030962.g, Lus10030966.g, Lus10030992.g, Lus10030993.g, Lus10031017.g, Lus10031021.g, Lus10031046.g, Lus10031055.g, Lus10031061.g, Lus10031076.g, Lus10031077.g, Lus10031090.g,
Lus10031091.g, Lus10031105.g, Lus10031123.g, Lus10031132.g, Lus10031140.g, Lus10031151.g, Lus10031152.g, Lus10031216.g, Lus10031219.g, Lus10031249.g, Lus10031293.g, Lus10031307.g, Lus10031325.g, Lus10031326.g, Lus10031364.g, Lus10031383.g, Lus10031387.g, Lus10031392.g, Lus10031434.g, Lus10031483.g, Lus10031505.g, Lus10031508.g, Lus10031511.g, Lus10031517.g, Lus10031520.g,
Lus10031535.g, Lus10031543.g, Lus10031549.g, Lus10031584.g, Lus10031601.g, Lus10031611.g, Lus10031630.g, Lus10031652.g, Lus10031668.g, Lus10031677.g, Lus10031679.g, Lus10031686.g, Lus10031703.g, Lus10031711.g, Lus10031712.g, Lus10031719.g, Lus10031727.g, Lus10031728.g, Lus10031793.g, Lus10031796.g, Lus10031809.g, Lus10031830.g, Lus10031837.g, Lus10031838.g, Lus10031845.g,
Lus10031847.g, Lus10031863.g, Lus10031875.g, Lus10031883.g, Lus10031897.g, Lus10031898.g, Lus10031900.g, Lus10031906.g, Lus10031929.g, Lus10031939.g, Lus10031948.g, Lus10031986.g, Lus10032009.g, Lus10032031.g, Lus10032069.g, Lus10032079.g, Lus10032086.g, Lus10032092.g, Lus10032095.g, Lus10032112.g, Lus10032115.g, Lus10032124.g, Lus10032136.g, Lus10032137.g, Lus10032146.g,
Lus10032148.g, Lus10032150.g, Lus10032154.g, Lus10032175.g, Lus10032179.g, Lus10032180.g, Lus10032210.g, Lus10032212.g, Lus10032222.g, Lus10032236.g, Lus10032261.g, Lus10032274.g, Lus10032288.g, Lus10032307.g, Lus10032312.g, Lus10032325.g, Lus10032358.g, Lus10032388.g, Lus10032391.g, Lus10032396.g, Lus10032411.g, Lus10032416.g, Lus10032488.g, Lus10032533.g, Lus10032541.g,
Lus10032561.g, Lus10032584.g, Lus10032593.g, Lus10032595.g, Lus10032598.g, Lus10032612.g, Lus10032613.g, Lus10032643.g, Lus10032646.g, Lus10032663.g, Lus10032683.g, Lus10032686.g, Lus10032747.g, Lus10032776.g, Lus10032789.g, Lus10032792.g, Lus10032851.g, Lus10032888.g, Lus10032890.g, Lus10032891.g, Lus10032897.g, Lus10032903.g, Lus10032906.g, Lus10032921.g, Lus10032925.g,
Lus10032926.g, Lus10032938.g, Lus10032939.g, Lus10032943.g, Lus10032957.g, Lus10032970.g, Lus10032990.g, Lus10033012.g, Lus10033017.g, Lus10033020.g, Lus10033031.g, Lus10033040.g, Lus10033046.g, Lus10033082.g, Lus10033098.g, Lus10033105.g, Lus10033106.g, Lus10033108.g, Lus10033120.g, Lus10033121.g, Lus10033144.g, Lus10033185.g, Lus10033195.g, Lus10033196.g, Lus10033202.g,
Lus10033211.g, Lus10033213.g, Lus10033241.g, Lus10033253.g, Lus10033268.g, Lus10033271.g, Lus10033273.g, Lus10033294.g, Lus10033339.g, Lus10033357.g, Lus10033369.g, Lus10033380.g, Lus10033381.g, Lus10033382.g, Lus10033383.g, Lus10033384.g, Lus10033395.g, Lus10033409.g, Lus10033410.g, Lus10033416.g, Lus10033423.g, Lus10033449.g, Lus10033465.g, Lus10033480.g, Lus10033504.g,
Lus10033516.g, Lus10033524.g, Lus10033536.g, Lus10033555.g, Lus10033559.g, Lus10033561.g, Lus10033581.g, Lus10033582.g, Lus10033596.g, Lus10033598.g, Lus10033633.g, Lus10033647.g, Lus10033662.g, Lus10033666.g, Lus10033683.g, Lus10033697.g, Lus10033728.g, Lus10033744.g, Lus10033809.g, Lus10033821.g, Lus10033886.g, Lus10033913.g, Lus10033933.g, Lus10033942.g, Lus10033950.g,
Lus10033970.g, Lus10033974.g, Lus10033976.g, Lus10033981.g, Lus10033993.g, Lus10033995.g, Lus10034001.g, Lus10034012.g, Lus10034021.g, Lus10034030.g, Lus10034031.g, Lus10034037.g, Lus10034049.g, Lus10034074.g, Lus10034083.g, Lus10034091.g, Lus10034095.g, Lus10034096.g, Lus10034113.g, Lus10034135.g, Lus10034148.g, Lus10034156.g, Lus10034170.g, Lus10034172.g, Lus10034201.g,
Lus10034215.g, Lus10034255.g, Lus10034283.g, Lus10034287.g, Lus10034290.g, Lus10034291.g, Lus10034328.g, Lus10034348.g, Lus10034374.g, Lus10034405.g, Lus10034417.g, Lus10034439.g, Lus10034449.g, Lus10034472.g, Lus10034477.g, Lus10034478.g, Lus10034491.g, Lus10034499.g, Lus10034503.g, Lus10034522.g, Lus10034525.g, Lus10034541.g, Lus10034552.g, Lus10034564.g, Lus10034568.g,
Lus10034581.g, Lus10034593.g, Lus10034641.g, Lus10034660.g, Lus10034661.g, Lus10034677.g, Lus10034735.g, Lus10034737.g, Lus10034743.g, Lus10034749.g, Lus10034757.g, Lus10034760.g, Lus10034770.g, Lus10034799.g, Lus10034806.g, Lus10034830.g, Lus10034837.g, Lus10034840.g, Lus10034855.g, Lus10034858.g, Lus10034880.g, Lus10034925.g, Lus10034929.g, Lus10034966.g, Lus10034974.g,
Lus10034975.g, Lus10034976.g, Lus10034977.g, Lus10034978.g, Lus10035003.g, Lus10035011.g, Lus10035039.g, Lus10035058.g, Lus10035059.g, Lus10035064.g, Lus10035067.g, Lus10035071.g, Lus10035076.g, Lus10035125.g, Lus10035129.g, Lus10035154.g, Lus10035169.g, Lus10035187.g, Lus10035200.g, Lus10035207.g, Lus10035233.g, Lus10035239.g, Lus10035247.g, Lus10035271.g, Lus10035275.g,
Lus10035304.g, Lus10035310.g, Lus10035319.g, Lus10035329.g, Lus10035333.g, Lus10035349.g, Lus10035387.g, Lus10035413.g, Lus10035449.g, Lus10035459.g, Lus10035476.g, Lus10035477.g, Lus10035482.g, Lus10035516.g, Lus10035519.g, Lus10035523.g, Lus10035534.g, Lus10035549.g, Lus10035553.g, Lus10035565.g, Lus10035568.g, Lus10035570.g, Lus10035606.g, Lus10035613.g, Lus10035614.g,
Lus10035652.g, Lus10035673.g, Lus10035675.g, Lus10035685.g, Lus10035689.g, Lus10035733.g, Lus10035754.g, Lus10035764.g, Lus10035778.g, Lus10035779.g, Lus10035808.g, Lus10035822.g, Lus10035829.g, Lus10035843.g, Lus10035861.g, Lus10035865.g, Lus10035866.g, Lus10035888.g, Lus10035908.g, Lus10035909.g, Lus10035910.g, Lus10035915.g, Lus10035929.g, Lus10035946.g, Lus10035973.g,
Lus10036032.g, Lus10036051.g, Lus10036055.g, Lus10036073.g, Lus10036081.g, Lus10036098.g, Lus10036100.g, Lus10036111.g, Lus10036113.g, Lus10036116.g, Lus10036127.g, Lus10036131.g, Lus10036144.g, Lus10036146.g, Lus10036156.g, Lus10036161.g, Lus10036174.g, Lus10036177.g, Lus10036184.g, Lus10036189.g, Lus10036206.g, Lus10036207.g, Lus10036211.g, Lus10036240.g, Lus10036242.g,
Lus10036248.g, Lus10036253.g, Lus10036270.g, Lus10036287.g, Lus10036348.g, Lus10036376.g, Lus10036399.g, Lus10036400.g, Lus10036402.g, Lus10036404.g, Lus10036411.g, Lus10036433.g, Lus10036448.g, Lus10036484.g, Lus10036485.g, Lus10036546.g, Lus10036547.g, Lus10036591.g, Lus10036652.g, Lus10036653.g, Lus10036671.g, Lus10036684.g, Lus10036709.g, Lus10036730.g, Lus10036733.g,
Lus10036735.g, Lus10036738.g, Lus10036753.g, Lus10036764.g, Lus10036797.g, Lus10036821.g, Lus10036863.g, Lus10036928.g, Lus10036953.g, Lus10036970.g, Lus10037022.g, Lus10037027.g, Lus10037044.g, Lus10037088.g, Lus10037123.g, Lus10037134.g, Lus10037159.g, Lus10037175.g, Lus10037186.g, Lus10037188.g, Lus10037196.g, Lus10037200.g, Lus10037218.g, Lus10037259.g, Lus10037261.g,
Lus10037278.g, Lus10037297.g, Lus10037317.g, Lus10037329.g, Lus10037338.g, Lus10037339.g, Lus10037344.g, Lus10037345.g, Lus10037354.g, Lus10037389.g, Lus10037418.g, Lus10037424.g, Lus10037430.g, Lus10037441.g, Lus10037449.g, Lus10037462.g, Lus10037464.g, Lus10037470.g, Lus10037476.g, Lus10037536.g, Lus10037552.g, Lus10037561.g, Lus10037566.g, Lus10037569.g, Lus10037571.g,
Lus10037575.g, Lus10037589.g, Lus10037634.g, Lus10037649.g, Lus10037685.g, Lus10037689.g, Lus10037691.g, Lus10037695.g, Lus10037719.g, Lus10037749.g, Lus10037750.g, Lus10037762.g, Lus10037770.g, Lus10037804.g, Lus10037838.g, Lus10037868.g, Lus10037870.g, Lus10037893.g, Lus10037897.g, Lus10037900.g, Lus10037914.g, Lus10037921.g, Lus10037933.g, Lus10037936.g, Lus10037939.g,
Lus10037956.g, Lus10037965.g, Lus10037970.g, Lus10037972.g, Lus10037980.g, Lus10038024.g, Lus10038037.g, Lus10038049.g, Lus10038069.g, Lus10038083.g, Lus10038087.g, Lus10038109.g, Lus10038118.g, Lus10038121.g, Lus10038123.g, Lus10038188.g, Lus10038199.g, Lus10038229.g, Lus10038255.g, Lus10038256.g, Lus10038257.g, Lus10038260.g, Lus10038308.g, Lus10038317.g, Lus10038318.g,
Lus10038344.g, Lus10038345.g, Lus10038346.g, Lus10038379.g, Lus10038381.g, Lus10038382.g, Lus10038406.g, Lus10038419.g, Lus10038446.g, Lus10038459.g, Lus10038475.g, Lus10038488.g, Lus10038537.g, Lus10038538.g, Lus10038564.g, Lus10038569.g, Lus10038573.g, Lus10038606.g, Lus10038610.g, Lus10038622.g, Lus10038640.g, Lus10038645.g, Lus10038660.g, Lus10038699.g, Lus10038700.g,
Lus10038701.g, Lus10038717.g, Lus10038726.g, Lus10038738.g, Lus10038754.g, Lus10038781.g, Lus10038783.g, Lus10038785.g, Lus10038794.g, Lus10038799.g, Lus10038812.g, Lus10038823.g, Lus10038828.g, Lus10038844.g, Lus10038845.g, Lus10038847.g, Lus10038875.g, Lus10038889.g, Lus10038900.g, Lus10038911.g, Lus10038915.g, Lus10038944.g, Lus10038963.g, Lus10038980.g, Lus10038986.g,
Lus10038988.g, Lus10038998.g, Lus10039020.g, Lus10039038.g, Lus10039047.g, Lus10039083.g, Lus10039132.g, Lus10039141.g, Lus10039150.g, Lus10039170.g, Lus10039180.g, Lus10039193.g, Lus10039200.g, Lus10039247.g, Lus10039248.g, Lus10039256.g, Lus10039261.g, Lus10039263.g, Lus10039298.g, Lus10039305.g, Lus10039340.g, Lus10039343.g, Lus10039345.g, Lus10039346.g, Lus10039366.g,
Lus10039376.g, Lus10039404.g, Lus10039420.g, Lus10039445.g, Lus10039494.g, Lus10039505.g, Lus10039512.g, Lus10039523.g, Lus10039527.g, Lus10039533.g, Lus10039584.g, Lus10039586.g, Lus10039587.g, Lus10039610.g, Lus10039652.g, Lus10039658.g, Lus10039666.g, Lus10039673.g, Lus10039675.g, Lus10039682.g, Lus10039697.g, Lus10039701.g, Lus10039707.g, Lus10039715.g, Lus10039727.g,
Lus10039731.g, Lus10039739.g, Lus10039740.g, Lus10039754.g, Lus10039755.g, Lus10039761.g, Lus10039783.g, Lus10039797.g, Lus10039804.g, Lus10039809.g, Lus10039836.g, Lus10039856.g, Lus10039859.g, Lus10039861.g, Lus10039870.g, Lus10039909.g, Lus10039914.g, Lus10039946.g, Lus10039985.g, Lus10040007.g, Lus10040017.g, Lus10040021.g, Lus10040029.g, Lus10040038.g, Lus10040049.g,
Lus10040060.g, Lus10040063.g, Lus10040076.g, Lus10040078.g, Lus10040085.g, Lus10040122.g, Lus10040147.g, Lus10040149.g, Lus10040167.g, Lus10040177.g, Lus10040181.g, Lus10040188.g, Lus10040196.g, Lus10040202.g, Lus10040206.g, Lus10040240.g, Lus10040246.g, Lus10040261.g, Lus10040270.g, Lus10040276.g, Lus10040320.g, Lus10040334.g, Lus10040348.g, Lus10040352.g, Lus10040384.g,
Lus10040411.g, Lus10040416.g, Lus10040417.g, Lus10040467.g, Lus10040478.g, Lus10040484.g, Lus10040491.g, Lus10040494.g, Lus10040498.g, Lus10040499.g, Lus10040503.g, Lus10040551.g, Lus10040556.g, Lus10040588.g, Lus10040589.g, Lus10040598.g, Lus10040605.g, Lus10040624.g, Lus10040630.g, Lus10040644.g, Lus10040645.g, Lus10040659.g, Lus10040667.g, Lus10040675.g, Lus10040677.g,
Lus10040684.g, Lus10040689.g, Lus10040716.g, Lus10040757.g, Lus10040780.g, Lus10040815.g, Lus10040834.g, Lus10040844.g, Lus10040847.g, Lus10040883.g, Lus10040890.g, Lus10040913.g, Lus10040957.g, Lus10040960.g, Lus10040978.g, Lus10040982.g, Lus10040984.g, Lus10040990.g, Lus10041000.g, Lus10041077.g, Lus10041079.g, Lus10041091.g, Lus10041106.g, Lus10041108.g, Lus10041120.g,
Lus10041125.g, Lus10041153.g, Lus10041161.g, Lus10041196.g, Lus10041208.g, Lus10041210.g, Lus10041211.g, Lus10041215.g, Lus10041222.g, Lus10041266.g, Lus10041287.g, Lus10041323.g, Lus10041343.g, Lus10041374.g, Lus10041379.g, Lus10041382.g, Lus10041412.g, Lus10041461.g, Lus10041482.g, Lus10041487.g, Lus10041488.g, Lus10041493.g, Lus10041507.g, Lus10041516.g, Lus10041528.g,
Lus10041560.g, Lus10041565.g, Lus10041566.g, Lus10041578.g, Lus10041585.g, Lus10041616.g, Lus10041617.g, Lus10041636.g, Lus10041637.g, Lus10041713.g, Lus10041721.g, Lus10041737.g, Lus10041761.g, Lus10041769.g, Lus10041776.g, Lus10041778.g, Lus10041802.g, Lus10041805.g, Lus10041811.g, Lus10041814.g, Lus10041857.g, Lus10041862.g, Lus10041884.g, Lus10041888.g, Lus10041899.g,
Lus10041904.g, Lus10041909.g, Lus10041916.g, Lus10041930.g, Lus10041962.g, Lus10041987.g, Lus10041992.g, Lus10042039.g, Lus10042049.g, Lus10042058.g, Lus10042093.g, Lus10042110.g, Lus10042111.g, Lus10042114.g, Lus10042116.g, Lus10042123.g, Lus10042142.g, Lus10042144.g, Lus10042155.g, Lus10042180.g, Lus10042183.g, Lus10042187.g, Lus10042210.g, Lus10042227.g, Lus10042237.g,
Lus10042243.g, Lus10042245.g, Lus10042247.g, Lus10042256.g, Lus10042257.g, Lus10042274.g, Lus10042276.g, Lus10042315.g, Lus10042323.g, Lus10042335.g, Lus10042419.g, Lus10042442.g, Lus10042458.g, Lus10042493.g, Lus10042518.g, Lus10042520.g, Lus10042561.g, Lus10042582.g, Lus10042594.g, Lus10042618.g, Lus10042622.g, Lus10042647.g, Lus10042701.g, Lus10042718.g, Lus10042719.g,
Lus10042727.g, Lus10042754.g, Lus10042756.g, Lus10042789.g, Lus10042792.g, Lus10042826.g, Lus10042845.g, Lus10042882.g, Lus10042889.g, Lus10042909.g, Lus10042923.g, Lus10042931.g, Lus10042984.g, Lus10043052.g, Lus10043053.g, Lus10043071.g, Lus10043137.g, Lus10043152.g, Lus10043161.g, Lus10043184.g, Lus10043219.g, Lus10043221.g, Lus10043254.g, Lus10043269.g, Lus10043270.g,
Lus10043272.g, Lus10043275.g, Lus10043310.g, Lus10043312.g, Lus10043315.g, Lus10043326.g, Lus10043341.g, Lus10043351.g, Lus10043368.g, Lus10043369.g, Lus10043437.g, Lus10043449.g, Lus10043463.g, Lus10043464.g, Lus10043471.g
